Galactose metabolism - Thermodesulfatator indicus
KEGG pathway tid00052
Organism: Thermodesulfatator indicus (Prokaryotes > Bacteria > Thermodesulfobacteriota > Thermodesulfatator)
The steps and any description are KEGG's general ones. This genome's genes are matched to them by orthology.
Class: Metabolism > Carbohydrate metabolism

## Galactose degradation, Leloir pathway, galactose => alpha-D-glucose-1P (module M00632, partly present)
Step 1: D-Galactose => alpha-D-Galactose. Reaction R10619. No gene is listed for this step.
Step 2: alpha-D-Galactose => alpha-D-Galactose 1-phosphate. Reaction R01092. No gene is listed for this step.
Step 3: alpha-D-Galactose 1-phosphate + UDP-glucose <=> UDP-alpha-D-galactose + D-Glucose 1-phosphate. UDP-glucose + alpha-D-Galactose 1-phosphate <=> D-Glucose 1-phosphate + UDP-alpha-D-galactose (R00955, EC 2.7.7.12). Catalysed by UDPglucose--hexose-1-phosphate uridylyltransferase: Thein_0013, Thein_0967.
Step 4: UDP-alpha-D-galactose <=> UDP-glucose. UDP-glucose <=> UDP-alpha-D-galactose (R00291, EC 5.1.3.2). Catalysed by UDP-glucose 4-epimerase: Thein_1682.

## Further reactions
D-Tagatose 6-phosphate <=> D-Tagatose 1,6-bisphosphate. D-Tagatose 6-phosphate + ATP <=> D-Tagatose 1,6-bisphosphate + ADP (R03236, EC 2.7.1.11). Catalysed by 6-phosphofructokinase 1: Thein_0888.
D-Tagatose 6-phosphate <=> D-Tagatose 1,6-bisphosphate. CTP + D-Tagatose 6-phosphate <=> CDP + D-Tagatose 1,6-bisphosphate (R03237, EC 2.7.1.11). Catalysed by 6-phosphofructokinase 1: Thein_0888.
D-Tagatose 6-phosphate <=> D-Tagatose 1,6-bisphosphate. UTP + D-Tagatose 6-phosphate <=> UDP + D-Tagatose 1,6-bisphosphate (R03238, EC 2.7.1.11). Catalysed by 6-phosphofructokinase 1: Thein_0888.
D-Tagatose 6-phosphate <=> D-Tagatose 1,6-bisphosphate. ITP + D-Tagatose 6-phosphate <=> IDP + D-Tagatose 1,6-bisphosphate (R03239, EC 2.7.1.11). Catalysed by 6-phosphofructokinase 1: Thein_0888.
alpha-D-Glucose <=> alpha-D-Glucose 6-phosphate. ATP + alpha-D-Glucose <=> ADP + alpha-D-Glucose 6-phosphate (R01786, EC 2.7.1.2). Catalysed by glucokinase: Thein_0091.
D-Glucose 1-phosphate <=> UDP-glucose. UTP + D-Glucose 1-phosphate <=> Diphosphate + UDP-glucose (R00289, EC 2.7.7.9). Catalysed by UTP--glucose-1-phosphate uridylyltransferase: Thein_2140.
D-Glucose 1-phosphate <=> alpha-D-Glucose 6-phosphate (R00959, EC 5.4.2.2). Catalysed by phosphomannomutase / phosphoglucomutase: Thein_2165.
